Organism: Acetobacter fabarum. Proteins placed by automatic annotation (unreviewed entries).

Member: anhydro-N-acetylmuramic acid kinase (EC 2.7.1.170). Genes: anmK (B8X00_11960, A0A269XUU0)
  1,6-anhydro-N-acetyl-beta-muramate + ATP + H2O = N-acetyl-D-muramate 6-phosphate + ADP + H(+) [RHEA:24952]
Member: N-acetylmuramic acid 6-phosphate etherase (EC 4.2.1.126). Genes: murQ (B8X00_09335, A0A269XX47)
  N-acetyl-D-muramate 6-phosphate + H2O = N-acetyl-D-glucosamine 6-phosphate + (R)-lactate [RHEA:26410]

Pathway: 1,6-anhydro-N-acetylmuramate degradation (amino-sugar metabolism) in Acetobacter fabarum.
